One subsystem of EMBL GEMs Porphyrobacter tepidarius DSM 10594, a genome-scale metabolic model of Porphyrobacter tepidarius DSM 10594: 3 reactions and 2 genes.
The model file names no subsystems; reactions are grouped by the subsystem or pathway that their identifiers have in BiGG, VMH, KEGG or MetaCyc, so a group may be only a fragment of its pathway.

1. Decaprenyl synthase, EC 2.5.1.91
   Farnesyl diphosphate + 7 Isopentenyl diphosphate → 7 Diphosphate + All trans Decaprenyl diphosphate  (cytosol)
   Genes: WP_086616757.1

2. Undecaprenyl-diphosphate synthase
   Isopentenyl diphosphate + All trans Decaprenyl diphosphate → Diphosphate + Undecaprenyl diphosphate  (cytosol)
   Genes: WP_086616757.1

3. 2C-methyl-D-erythritol 2,4 cyclodiphosphate dehydratase
   2-C-methyl-D-erythritol 2,4-cyclodiphosphate + H+ → 1-hydroxy-2-methyl-2-(E)-butenyl 4-diphosphate + H2O  (cytosol)
   Genes: WP_086618021.1

Subsystem: Polyprenyl Metabolism